Pathway: Mismatch repair - Candidatus Wolfebacteria bacterium GW2011_GWB1_47_1
KEGG pathway pwo03430
Organism: Candidatus Wolfebacteria bacterium GW2011_GWB1_47_1 (Prokaryotes > Bacteria > Bacteria incertae sedis > Bacteria candidate phyla)
Genes are placed on KEGG's reference pathway by orthology. The organism may not use every step.
Only part of this genome's gene assignments is listed here.
Class: Genetic Information Processing > Replication and repair

[Genes]
* ligA (UX70_C0001G0191): ligase protein [K01972; EC 6.5.1.2]
* UX70_C0001G0203: polymerase III subunit alpha, DNA polymerase III subunit alpha protein [K02337; EC 2.7.7.7]
* UX70_C0001G0200: polymerase III subunit beta, DNA polymerase III subunit beta protein [K02338; EC 2.7.7.7]
* UX70_C0001G0286: hypothetical protein [K02340; EC 2.7.7.7]
* UX70_C0001G0326: polymerase III subunit delta', DNA polymerase III subunit delta' protein [K02341; EC 2.7.7.7]
* UX70_C0001G0963: polymerase III subunit gamma and tau, DNA polymerase III subunit gamma/tau protein [K02343; EC 2.7.7.7]
* UX70_C0001G0726: UvrD/REP helicase, DNA helicase II / ATP-dependent DNA helicase PcrA [K03657; EC 5.6.2.4]
* UX70_C0001G0912: ATP-dependent DNA helicase PcrA, DNA helicase II / ATP-dependent DNA helicase PcrA [K03657; EC 5.6.2.4]
